Organism: Roseococcus suduntuyensis. Proteins placed by automatic annotation (unreviewed entries).

Member: apolipoprotein N-acyltransferase (EC 2.3.1.269). Genes: lnt (GGQ83_001086, A0A840ABJ8)
  N-terminal S-1,2-diacyl-sn-glyceryl-L-cysteinyl-[lipoprotein] + a glycerophospholipid = N-acyl-S-1,2-diacyl-sn-glyceryl-L-cysteinyl-[lipoprotein] + a 2-acyl-sn-glycero-3-phospholipid + H(+) [RHEA:48228]

Pathway: lipoprotein biosynthesis (N-acyl transfer) (protein modification) in Roseococcus suduntuyensis.
